(R)-mevalonate degradation in Muricoccus nepalensis

Class: Metabolic intermediate metabolism. Proteins placed by automatic annotation (unreviewed entries).

Sub-pathway: (S)-3-hydroxy-3-methylglutaryl-CoA from (R)-mevalonate
Step 1 of 1: hydroxymethylglutaryl-CoA reductase (EC 1.1.1.88). Genes: EAH89_14395 (A0A502G1U2)
  (R)-mevalonate + 2 NAD(+) + CoA = (3S)-3-hydroxy-3-methylglutaryl-CoA + 2 NADH + 2 H(+) [RHEA:14833]
